One subsystem of EMBL GEMs Bacillus solimangrovi GH2 4, a genome-scale metabolic model of Bacillus solimangrovi GH2 4: 3 reactions and 5 genes.
The model file names no subsystems; reactions are grouped by the subsystem or pathway that their identifiers have in BiGG, VMH, KEGG or MetaCyc, so a group may be only a fragment of its pathway.

1. 2-oxoglutarate synthase (rev), EC 1.2.7.3
   2-Oxoglutarate + Coenzyme A + H+ + Oxidized ferredoxin → CO2 + Succinyl-CoA + Reduced ferredoxin  (cytosol)
   Genes: WP_069715899.1 and WP_069715900.1

2. Pyruvate carboxylase, EC 6.4.1.1
   ATP + Bicarbonate + Pyruvate → ADP + H+ + Oxaloacetate + Phosphate  (cytosol)
   Genes: WP_069716055.1 or WP_069718112.1

3. Pyruvate dehydrogenase (dihydrolipoamide dehydrogenase) reversible, EC 1.8.1.4
   Nicotinamide adenine dinucleotide + Dihydrolipoamide → H+ + Nicotinamide adenine dinucleotide - reduced + Lipoamide  (cytosol)
   Genes: WP_069717873.1

Subsystem: TCA cycle